Organism: Schrenkiella parvula
Source: MapMan bin assignment (PLAZA 5.0)

Genes assigned to this bin (4):
Sp1g27540, Sp3g11820, Sp3g17610, Sp6g37240

MapMan bin: Solute transport > carrier-mediated transport > APC superfamily > APC family > amino acid transporter (LAT)
Identifier: 24.2.3.5.1
Parent bin: Solute transport > carrier-mediated transport > APC superfamily > APC family
